# Lysine biosynthesis - Kwoniella shivajii
KEGG pathway ksh00300
Organism: Kwoniella shivajii (Eukaryotes > Fungi > Basidiomycetes > Tremellomycetes)
The steps and any description are KEGG's general ones. This genome's genes are matched to them by orthology.
Class: Metabolism > Amino acid metabolism

[Lysine biosynthesis, AAA pathway, 2-oxoglutarate => 2-aminoadipate => lysine (module M00030, complete in this genome)]
(1) 2-Oxoglutarate + Acetyl-CoA => (R)-2-Hydroxybutane-1,2,4-tricarboxylate. Acetyl-CoA + H2O + 2-Oxoglutarate <=> (R)-2-Hydroxybutane-1,2,4-tricarboxylate + CoA (R00271, EC 2.3.3.14). Catalysed by homocitrate synthase: IL334_001927 (87954058).
(2) (R)-2-Hydroxybutane-1,2,4-tricarboxylate <=> (Z)-But-1-ene-1,2,4-tricarboxylate. (R)-2-Hydroxybutane-1,2,4-tricarboxylate <=> (Z)-But-1-ene-1,2,4-tricarboxylate + H2O (R03444, EC 4.2.1.-). Catalysed by homoaconitase: IL334_007919 (87960049).
(3) (Z)-But-1-ene-1,2,4-tricarboxylate <=> Homoisocitrate. Homoisocitrate <=> (Z)-But-1-ene-1,2,4-tricarboxylate + H2O (R04371, EC 4.2.1.36). Catalysed by homoaconitate hydratase: IL334_000785 (87952916).
(4) Homoisocitrate <=> 2-Oxoadipate. Homoisocitrate + NAD+ <=> 2-Oxoadipate + CO2 + NADH + H+ (R01934, EC 1.1.1.87). Catalysed by homoisocitrate dehydrogenase: IL334_004847 (87956978).
(5) 2-Oxoadipate <=> L-2-Aminoadipate. L-2-Aminoadipate + 2-Oxoglutarate <=> 2-Oxoadipate + L-Glutamate (R01939, EC 2.6.1.39). Catalysed by aromatic amino acid aminotransferase I / 2-aminoadipate transaminase: IL334_004133 (87956264), IL334_006920 (87959050), IL334_007457 (87959587).
(6) L-2-Aminoadipate => L-2-Aminoadipate adenylate. L-2-Aminoadipate + ATP <=> L-2-Aminoadipate adenylate + Diphosphate (R03098, EC 1.2.1.95). Catalysed by L-2-aminoadipate reductase: IL334_005720 (87957850).
(7) L-2-Aminoadipate adenylate => alpha-Aminoadipoyl-S-acyl enzyme. L-2-Aminoadipate adenylate + Holo-Lys2 <=> alpha-Aminoadipoyl-S-acyl enzyme + AMP (R04863, EC 1.2.1.95). Catalysed by L-2-aminoadipate reductase: IL334_005720.
(8) alpha-Aminoadipoyl-S-acyl enzyme => L-2-Aminoadipate 6-semialdehyde. alpha-Aminoadipoyl-S-acyl enzyme + NADPH + H+ <=> L-2-Aminoadipate 6-semialdehyde + Holo-Lys2 + NADP+ (R04390, EC 1.2.1.95). Catalysed by L-2-aminoadipate reductase: IL334_005720.
(9) L-2-Aminoadipate 6-semialdehyde <=> N6-(L-1,3-Dicarboxypropyl)-L-lysine. N6-(L-1,3-Dicarboxypropyl)-L-lysine + NADP+ + H2O <=> L-Glutamate + L-2-Aminoadipate 6-semialdehyde + NADPH + H+ (R02315, EC 1.5.1.10). Catalysed by spermidine synthase / saccharopine dehydrogenase (NADP+, L-glutamate-forming): IL334_005615 (87957746).
(10) N6-(L-1,3-Dicarboxypropyl)-L-lysine <=> L-Lysine. N6-(L-1,3-Dicarboxypropyl)-L-lysine + NAD+ + H2O <=> L-Lysine + 2-Oxoglutarate + NADH + H+ (R00715, EC 1.5.1.7). Catalysed by saccharopine dehydrogenase (NAD+, L-lysine forming): IL334_004624 (87956755).

[Further reactions]
L-Aspartate => 4-Phospho-L-aspartate. ATP + L-Aspartate <=> ADP + 4-Phospho-L-aspartate (R00480, EC 2.7.2.4). Catalysed by aspartate kinase: IL334_007142 (87959272).
4-Phospho-L-aspartate => L-Aspartate 4-semialdehyde. L-Aspartate 4-semialdehyde + Orthophosphate + NADP+ <=> 4-Phospho-L-aspartate + NADPH + H+ (R02291, EC 1.2.1.11). Catalysed by aspartate-semialdehyde dehydrogenase: IL334_003229 (87955360).
L-Homoserine <=> L-Aspartate 4-semialdehyde. L-Homoserine + NAD+ <=> L-Aspartate 4-semialdehyde + NADH + H+ (R01773, EC 1.1.1.3). Catalysed by homoserine dehydrogenase: IL334_001523 (87953654).
L-Homoserine <=> L-Aspartate 4-semialdehyde. L-Homoserine + NADP+ <=> L-Aspartate 4-semialdehyde + NADPH + H+ (R01775, EC 1.1.1.3). Catalysed by homoserine dehydrogenase: IL334_001523.

[Modules complete in this genome]
Lysine biosynthesis, AAA pathway, 2-oxoglutarate => 2-aminoadipate => lysine (M00030)
Lysine biosynthesis, 2-oxoglutarate => 2-oxoadipate (M00433)
